L-cysteine biosynthesis in Novibacillus thermophilus

Class: Amino-acid biosynthesis. Proteins placed by automatic annotation (unreviewed entries).

Sub-pathway: L-cysteine from L-serine
Step 1 of 2: serine O-acetyltransferase (EC 2.3.1.30). Genes: B0W44_00565 (A0A1U9KB75)
  L-serine + acetyl-CoA = O-acetyl-L-serine + CoA [RHEA:24560]
Step 2 of 2: cysteine synthase (EC 2.5.1.47). Genes: B0W44_00390 (A0A1U9K370), B0W44_08995 (A0A1U9K771)
  O-acetyl-L-serine + hydrogen sulfide = L-cysteine + acetate [RHEA:14829]
